A KEGG organism pathway
Organism: Alistipes indistinctus (Prokaryotes > Bacteria > Bacteroidota > Alistipes)
The steps and any description are KEGG's general ones. This genome's genes are matched to them by orthology.

Genes:
AI2BBH_01020: DNA polymerase III subunit epsilon [K02342; EC 2.7.7.7]
AI2BBH_00670: DNA-directed DNA polymerase [K02337; EC 2.7.7.7]
AI2BBH_11230: hypothetical protein [K02343; EC 2.7.7.7]
AI2BBH_09700: DNA polymerase III subunit delta [K02341; EC 2.7.7.7]
AI2BBH_02500: DNA polymerase III subunit delta [K02340; EC 2.7.7.7]
AI2BBH_01030: DNA polymerase III subunit beta [K02338; EC 2.7.7.7]
AI2BBH_19850: replicative DNA helicase [K02314; EC 5.6.2.3]
dnaG (AI2BBH_11320): DNA primase [K02316; EC 2.7.7.101]
AI2BBH_P540: hypothetical protein [K03111]
ssb (AI2BBH_09110): single-stranded DNA-binding protein [K03111]
rnhA (AI2BBH_16740): ribonuclease H [K03469; EC 3.1.26.4]
rnhB (AI2BBH_12350): ribonuclease HII [K03470; EC 3.1.26.4]
AI2BBH_05360: hypothetical protein [K02335; EC 2.7.7.7]
ligA (AI2BBH_20880): DNA ligase [K01972; EC 6.5.1.2]

The pathway described above: DNA replication - Alistipes indistinctus
KEGG pathway ait03030
Class: Genetic Information Processing > Replication and repair

A complex network of interacting proteins and enzymes is required for DNA replication. Generally, DNA replication follows a multistep enzymatic pathway. At the DNA replication fork, a DNA helicase (DnaB or MCM complex) precedes the DNA synthetic machinery and unwinds the duplex parental DNA in cooperation with the SSB or RPA. On the leading strand, replication occurs continuously in a 5 to 3 direction, whereas on the lagging strand, DNA replication occurs discontinuously by synthesis and joining of short Okazaki fragments. In prokaryotes, the leading strand replication apparatus consists of a DNA polymerase (pol III core), a sliding clamp (beta), and a clamp loader (gamma delta complex). The DNA primase (DnaG) is needed to form RNA primers. Normally, during replication of the lagging-strand DNA template, an RNA primer is removed either by an RNase H or by the 5 to 3 exonuclease activity of DNA pol I, and the DNA ligase joins the Okazaki fragments. In eukaryotes, three DNA polymerases (alpha, delta, and epsilon) have been identified. DNA primase forms a permanent complex with DNA polymerase alpha. PCNA and RFC function as a clamp and a clamp loader. FEN 1 and RNase H1 remove the RNA from the Okazaki fragments and DNA ligase I joins the DNA.
